Organism: Paenilisteria weihenstephanensis. Proteins placed by automatic annotation (unreviewed entries).

Member: coproporphyrinogen III oxidase (coproporphyrin-forming) (EC 1.3.3.15). Genes: UE46_04920 (A0A1S7FSL7), UE46_13120 (A0A1S7FWV0)
  coproporphyrinogen III + 3 O2 = coproporphyrin III + 3 H2O2 [RHEA:43436]
Member: coproporphyrin ferrochelatase (EC 4.99.1.9). Genes: cpfC (UE46_13125, A0A1S7FWN6)
  Fe-coproporphyrin III + 2 H(+) = coproporphyrin III + Fe(2+) [RHEA:49572]

Pathway: protoheme biosynthesis (porphyrin-containing compound metabolism) in Paenilisteria weihenstephanensis.
